# DNA replication - Arachidicoccus ginsenosidivorans
KEGG pathway agi03030
Organism: Arachidicoccus ginsenosidivorans (Prokaryotes > Bacteria > Bacteroidota > Arachidicoccus)
The steps and any description are KEGG's general ones. This genome's genes are matched to them by orthology.
Class: Genetic Information Processing > Replication and repair

A complex network of interacting proteins and enzymes is required for DNA replication. Generally, DNA replication follows a multistep enzymatic pathway. At the DNA replication fork, a DNA helicase (DnaB or MCM complex) precedes the DNA synthetic machinery and unwinds the duplex parental DNA in cooperation with the SSB or RPA. On the leading strand, replication occurs continuously in a 5 to 3 direction, whereas on the lagging strand, DNA replication occurs discontinuously by synthesis and joining of short Okazaki fragments. In prokaryotes, the leading strand replication apparatus consists of a DNA polymerase (pol III core), a sliding clamp (beta), and a clamp loader (gamma delta complex). The DNA primase (DnaG) is needed to form RNA primers. Normally, during replication of the lagging-strand DNA template, an RNA primer is removed either by an RNase H or by the 5 to 3 exonuclease activity of DNA pol I, and the DNA ligase joins the Okazaki fragments. In eukaryotes, three DNA polymerases (alpha, delta, and epsilon) have been identified. DNA primase forms a permanent complex with DNA polymerase alpha. PCNA and RFC function as a clamp and a clamp loader. FEN 1 and RNase H1 remove the RNA from the Okazaki fragments and DNA ligase I joins the DNA.

## Genes
FSB73_19110: DNA polymerase III subunit epsilon [K02342; EC 2.7.7.7]
FSB73_10165: 3'-5' exonuclease [K02342; EC 2.7.7.7]
FSB73_15205: 3'-5' exonuclease [K02342; EC 2.7.7.7]
holA (FSB73_05055): DNA polymerase III subunit delta [K02340; EC 2.7.7.7]
dnaN (FSB73_08620): DNA polymerase III subunit beta [K02338; EC 2.7.7.7]
ssb (FSB73_14950): single-stranded DNA-binding protein [K03111]
rnhA (FSB73_06600): ribonuclease HI [K03469; EC 3.1.26.4]
FSB73_07940: ribonuclease HII [K03470; EC 3.1.26.4]
polA (FSB73_16620): DNA polymerase I [K02335; EC 2.7.7.7]
ligA (FSB73_15295): DNA ligase (NAD(+)) LigA [K01972; EC 6.5.1.2]
